Chlorocyclohexane and chlorobenzene degradation - Achromobacter deleyi
KEGG pathway ady00361
Organism: Achromobacter deleyi (Prokaryotes > Bacteria > Betaproteobacteria > Achromobacter)
Genes are placed on KEGG's reference pathway by orthology. The organism may not use every step.
Class: Metabolism > Xenobiotics biodegradation and metabolism

Reactions:
- 2,5-Dichloro-carboxymethylenebut-2-en-4-olide => 2,5-Dichloro-4-oxohex-2-enedioate. 2,5-Dichloro-carboxymethylenebut-2-en-4-olide + H2O <=> 2,5-Dichloro-4-oxohex-2-enedioate (R06835, EC 3.1.1.45). Catalysed by carboxymethylenebutenolidase: HLG70_19125, HLG70_27970, HLG70_14010.
- Chloroacetic acid => Glycolate. Chloroacetic acid + H2O <=> Glycolate + Hydrochloric acid (R05287, EC 3.8.1.2, 3.8.1.3). Catalysed by 2-haloacid dehalogenase: HLG70_17570, HLG70_00030; haloacetate dehalogenase: HLG70_22825.
- cis-2-Chloro-4-carboxymethylenebut-2-en-1,4-olide => 2-Chloromaleylacetate. cis-2-Chloro-4-carboxymethylenebut-2-en-1,4-olide + H2O <=> 2-Chloromaleylacetate (R05511, EC 3.1.1.45). Catalysed by carboxymethylenebutenolidase: HLG70_19125, HLG70_27970, HLG70_14010.
- trans-4-Carboxymethylenebut-2-en-4-olide => 2-Maleylacetate. trans-4-Carboxymethylenebut-2-en-4-olide + H2O <=> 2-Maleylacetate (R06838, EC 3.1.1.45). Catalysed by carboxymethylenebutenolidase: HLG70_19125, HLG70_27970, HLG70_14010.
- cis-4-Carboxymethylenebut-2-en-4-olide => 2-Maleylacetate. cis-4-Carboxymethylenebut-2-en-4-olide + H2O <=> 2-Maleylacetate (R03893, EC 3.1.1.45). Catalysed by carboxymethylenebutenolidase: HLG70_19125, HLG70_27970, HLG70_14010.
- 3-Chloro-cis,cis-muconate => Protoanemonin. 3-Chloro-cis,cis-muconate <=> Protoanemonin + Hydrochloric acid + CO2 (R05390, EC 5.5.1.1). Catalysed by muconate cycloisomerase: HLG70_08800.
- Protoanemonin => cis-Acetylacrylate. Protoanemonin + H2O <=> cis-Acetylacrylate (R05510, EC 3.1.1.45). Catalysed by carboxymethylenebutenolidase: HLG70_19125, HLG70_27970, HLG70_14010.
- 2,3,5-Trichlorodienelactone => 2,3,5-Trichloromaleylacetate. 2,3,5-Trichlorodienelactone + H2O <=> 2,3,5-Trichloromaleylacetate (R09136, EC 3.1.1.45). Catalysed by carboxymethylenebutenolidase: HLG70_19125, HLG70_27970, HLG70_14010.
